# Ribosome biogenesis in eukaryotes - Corynebacterium renale
KEGG pathway crl03008
Organism: Corynebacterium renale (Prokaryotes > Bacteria > Actinomycetota > Corynebacterium)
Genes are placed on KEGG's reference pathway by orthology. The organism may not use every step.
Class: Genetic Information Processing > Translation

Ribosomes are the cellular factories responsible for making proteins. In eukaryotes, ribosome biogenesis involves the production and correct assembly of four rRNAs and about 80 ribosomal proteins. It requires hundreds of factors not present in the mature particle. In the absence of these proteins, ribosome biogenesis is stalled and cell growth is terminated even under optimal growth conditions. The primary pre-rRNA transcript is assembled into the 90S pre-ribosome, which contains both 40S and 60S assembly factors. Within this complex, the pre-rRNA is cleaved. pre-60S ribosomes are subjected to several sequential processing steps in the nucleoplasm involving numerous assembly intermediates before it is exported to the cytoplasm and matured into the 60S ribosomal subunit. The pre-40S ribosome is matured to the small ribosomal subunit in the cytoplasm by cleavage.

Genes
  rnc (NCTC7448_02173): ribonuclease III [K03685; EC 3.1.26.3]
  orn (NCTC7448_00286): oligoribonuclease [K13288; EC 3.1.-.-]
